# Protein modification > phosphorylation > CK protein kinase superfamily > protein kinase (MLK)

Organism: Allium sativum
Source: MapMan bin assignment (PLAZA 5.0)

Genes assigned to this bin (6):
Asa1G04052, Asa1G04192, Asa7G05319, Asa2G07502, Asa4G04103, Asa7G05897

Identifier: 18.4.4.2
Parent bin: Protein modification > phosphorylation > CK protein kinase superfamily
